Organism: Oryza sativa Kitaake
Source: MapMan bin assignment (PLAZA 5.0)

Bifunctional molybdopterin adenylyltransferase and molybdenumtransferase (1):
OsKitaake04g295900

MapMan bin: Coenzyme metabolism > molybdenum cofactor biosynthesis > molybdenum ion insertion
Identifier: 7.1.3
Parent bin: Coenzyme metabolism > molybdenum cofactor biosynthesis
Child terms with annotated genes: Coenzyme metabolism > molybdenum cofactor biosynthesis > molybdenum ion insertion > bifunctional molybdopterin adenylyltransferase and molybdenumtransferase (CNX1) (1)
